Organism: Microcella frigidaquae. Proteins placed by automatic annotation (unreviewed entries).

Sub-pathway: N-formimidoyl-L-glutamate from L-histidine
Step 1 of 3: histidine ammonia-lyase (EC 4.3.1.3). Genes: BJ959_001289 (A0A840X5I3)
  L-histidine = trans-urocanate + NH4(+) [RHEA:21232]
Step 2 of 3: urocanate hydratase (EC 4.2.1.49). Genes: hutU (BJ959_001288, A0A840XH15)
  4-imidazolone-5-propanoate = trans-urocanate + H2O [RHEA:13101]
Step 3 of 3: imidazolonepropionase (EC 3.5.2.7). Genes: hutI (BJ959_001286, A0A840X5W7)
  4-imidazolone-5-propanoate + H2O = N-formimidoyl-L-glutamate [RHEA:23660]

Pathway: L-histidine degradation into L-glutamate (amino-acid degradation) in Microcella frigidaquae.
